A KEGG organism pathway
Organism: Bartonella heixiaziensis (Prokaryotes > Bacteria > Alphaproteobacteria > Bartonella)
Projected from a reference pathway through KEGG orthologs, so not all of it need apply to this organism.
Only part of this genome's gene assignments is listed here.

Reactions
  L-Glutamate => L-Glutamyl 5-phosphate. ATP + L-Glutamate <=> ADP + L-Glutamyl 5-phosphate (R00239, EC 2.7.2.11). Catalysed by glutamate 5-kinase: proB (ACRPOS_000225).

Name of this pathway: Carbapenem biosynthesis - Bartonella heixiaziensis
KEGG pathway bhx00332
Class: Metabolism > Biosynthesis of other secondary metabolites
